Pathway: Virion - Lassa virus and SFTS virus - Embiotoca jacksoni (black perch)
KEGG pathway eja03273
Organism: Embiotoca jacksoni (black perch) (Eukaryotes > Animals > Fishes > other Teleostei)
Projected from a reference pathway through KEGG orthologs, so not all of it need apply to this organism.
Class: Genetic Information Processing > Information processing in viruses

[Genes]
* 138193141: dystroglycan 1 [K06265]
* dag1 (138210468): dystroglycan 1 [K06265]
* tfr1b (138204464): transferrin receptor [K06503]
* tfr1a (138207392): transferrin receptor [K06503]
* lamp1b (138201021): lysosomal-associated membrane protein 1/2 [K06528]
* lamp2 (138210972): lysosomal-associated membrane protein 1/2 [K06528]
* lamp1a (138212913): lysosomal-associated membrane protein 1/2 [K06528]
* myh11a (138208245): myosin-11a isoform X1 [K10352]
* 138209679: myosin-10 isoform X1 [K10352]
* pcdh1a (138196610): protocadherin delta 1 [K16498]
* pcdh7a (138208712): protocadherin delta 1 [K16498]
* 138210342: protocadherin delta 1 [K16498]
* pcdh7b (138210547): protocadherin delta 1 [K16498]
* pcdh20l (138211621): protocadherin delta 1 [K16498]
* pcdh11 (138211778): protocadherin delta 1 [K16498]
* pcdh20 (138212988): protocadherin delta 1 [K16498]
* 138213414: protocadherin delta 1 [K16498]
